30131.t000229 targets
Ricinus communis, PlantRegMap

Method: promoter motif matches that lie in conserved elements or pass the FunTFBS conservation filter

Targets with a functional binding site (FunTFBS) (52):
27436.t000009 27471.t000003 27553.t000010 27568.t000015 27905.t000001 28580.t000003 29070.t000003 29269.t000010 29269.t000011 29584.t000010 29589.t000074 29633.t000024 29666.t000001 29709.t000035 29745.t000010 29764.t000016 29794.t000021 29801.t000125 29801.t000163 29806.t000026 29813.t000038 29813.t000055 29820.t000033 29820.t000049 29842.t000109
29848.t000200 29848.t000201 29848.t000234 29851.t000020 29863.t000043 29883.t000082 29904.t000108 29904.t000163 29904.t000164 29907.t000031 29908.t000146 29981.t000009 29981.t000010 29983.t000079 30039.t000004 30066.t000042 30076.t000028 30078.t000077 30101.t000014 30101.t000015 30128.t000396 30131.t000251 30131.t000258 30174.t000031 30174.t000095
30174.t000506 30193.t000010

Targets with a motif in a conserved element (111):
27504.t000037, 27506.t000001, 27647.t000009, 27758.t000014, 27777.t000011, 28208.t000003, 28238.t000003, 28401.t000005, 28460.t000002, 28470.t000013, 28543.t000017, 28623.t000007, 28644.t000013, 28838.t000008, 28872.t000002, 28872.t000004, 29154.t000008, 29453.t000002, 29589.t000050, 29597.t000012, 29615.t000001, 29636.t000012, 29647.t000105, 29648.t000083, 29666.t000007,
29677.t000007, 29681.t000063, 29692.t000013, 29703.t000059, 29706.t000033, 29726.t000075, 29736.t000075, 29737.t000066, 29739.t000035, 29739.t000064, 29748.t000008, 29764.t000020, 29773.t000009, 29788.t000021, 29804.t000057, 29822.t000014, 29835.t000032, 29842.t000043, 29848.t000066, 29848.t000209, 29851.t000113, 29863.t000001, 29889.t000013, 29889.t000040, 29900.t000045,
29900.t000086, 29908.t000111, 29908.t000224, 29912.t000128, 29912.t000214, 29933.t000001, 29933.t000061, 29955.t000001, 29970.t000037, 29983.t000100, 30025.t000013, 30026.t000039, 30039.t000010, 30039.t000011, 30054.t000021, 30055.t000041, 30055.t000042, 30055.t000076, 30068.t000021, 30073.t000089, 30076.t000021, 30078.t000031, 30099.t000002, 30115.t000019, 30128.t000057,
30128.t000290, 30128.t000387, 30128.t000388, 30128.t000514, 30138.t000071, 30138.t000162, 30138.t000223, 30138.t000239, 30138.t000255, 30143.t000062, 30147.t000134, 30147.t000153, 30147.t000297, 30147.t000360, 30147.t000485, 30147.t000556, 30148.t000076, 30162.t000008, 30169.t000012, 30169.t000013, 30169.t000047, 30169.t000173, 30169.t000254, 30169.t000255, 30170.t000311,
30170.t000703, 30170.t000798, 30174.t000021, 30174.t000070, 30174.t000097, 30174.t000221, 30174.t000450, 30178.t000039, 30184.t000017, 30190.t000112, 30190.t000519
